FERMT2: predicted functional interactions
Reactome functional interaction network. Organism: Homo sapiens.

- FERMT2 has a predicted functional interaction (classifier score) with ARF6 (0.89), CTNNB1 (0.91), FERMT1 (0.94), FERMT3 (0.94), ILK (0.90), ITGB1 (0.94), PARVA (0.91), PDCD10 (0.91).